7,8-dihydroneopterin triphosphate biosynthesis in Cereibacter changlensis JA139

Class: Cofactor biosynthesis. Proteins placed by automatic annotation (unreviewed entries).

Sub-pathway: 7,8-dihydroneopterin triphosphate from GTP
Step 1 of 1: GTP cyclohydrolase I (EC 3.5.4.16). Genes: folE2 (C5F48_12995, A0A2T4JTP5)
  GTP + H2O = 7,8-dihydroneopterin 3'-triphosphate + formate + H(+) [RHEA:17473]
